Organism: Chryseobacterium oranimense. Proteins placed by automatic annotation (unreviewed entries).

Member: 3-deoxy-8-phosphooctulonate synthase (EC 2.5.1.55). Genes: SAMN05421866_2229 (A0A1M5R3G7)
  D-arabinose 5-phosphate + phosphoenolpyruvate + H2O = 3-deoxy-alpha-D-manno-2-octulosonate-8-phosphate + phosphate [RHEA:14053]

Pathway: lipopolysaccharide biosynthesis (bacterial outer membrane biogenesis) in Chryseobacterium oranimense.
